Organism: Homo sapiens

Components:
- CDH12 (Cadherin-12, UniProt P55289)
- CDH24 (Cadherin-24, UniProt Q86UP0)

hu.MAP: huMAP3_04250.1
Evidence: machine learning method evidence used in automatic assertion (ECO:0008004)

Complex: Predicted complex CDH12-CDH24
Complex Portal accession: CPX-11613